Tricarboxylic acid cycle in Marinobacter nauticus

Class: Carbohydrate metabolism. Proteins placed by automatic annotation (unreviewed entries).

Sub-pathway: succinate from succinyl-CoA (ligase route)
Step 1 of 1: succinate--CoA ligase (ADP-forming) (EC 6.2.1.5); succinate--CoA ligase (GDP-forming) (EC 6.2.1.4). Genes: sucC (BEE62_09480, A0A1M2UY61), sucD (BEE62_09485, A0A1M2UYE7)
  succinate + ATP + CoA = succinyl-CoA + ADP + phosphate [RHEA:17661]
  GTP + succinate + CoA = succinyl-CoA + GDP + phosphate [RHEA:22120]

Sub-pathway: fumarate from succinate (eukaryal route)
Step 1 of 1: succinate dehydrogenase (EC 1.3.5.1). Genes: BEE62_09455 (A0A1M2UY57)
  a quinone + succinate = fumarate + a quinol [RHEA:40523]

Sub-pathway: (S)-malate from fumarate
Step 1 of 1: fumarate hydratase (EC 4.2.1.2). Genes: aspA (BEE62_03355, A0A1M2UV85)
  (S)-malate = fumarate + H2O [RHEA:12460]

Sub-pathway: oxaloacetate from (S)-malate (quinone route)
Step 1 of 1: malate dehydrogenase (quinone) (EC 1.1.5.4). Genes: mqo (BEE62_03395, A0A1M2UV50)
  (S)-malate + a quinone = a quinol + oxaloacetate [RHEA:46012]

Sub-pathway: isocitrate from oxaloacetate
Step 1 of 2: citrate synthase (unknown stereospecificity) (EC 2.3.3.16); citrate (Si)-synthase (EC 2.3.3.1). Genes: BEE62_09440 (A0A1M2UYA5)
  oxaloacetate + acetyl-CoA + H2O = citrate + CoA + H(+) [RHEA:16845]
Step 1 of 2: citrate synthase (unknown stereospecificity) (EC 2.3.3.16); citrate (Si)-synthase (EC 2.3.3.1); 2-methylcitrate synthase (EC 2.3.3.5). Genes: BEE62_11215 (A0A1M2UZ43)
  oxaloacetate + acetyl-CoA + H2O = citrate + CoA + H(+) [RHEA:16845]
  propanoyl-CoA + oxaloacetate + H2O = (2S,3S)-2-methylcitrate + CoA + H(+) [RHEA:23780]
Step 2 of 2: aconitate hydratase (EC 4.2.1.3). Genes: BEE62_01940 (A0A1M2UUH5)
  citrate = D-threo-isocitrate [RHEA:10336]
Step 2 of 2: aconitate hydratase (EC 4.2.1.3); 2-methylisocitrate dehydratase (EC 4.2.1.99). Genes: BEE62_12085 (A0A1M2V1P8)
  citrate = D-threo-isocitrate [RHEA:10336]
  (2S,3R)-3-hydroxybutane-1,2,3-tricarboxylate = 2-methyl-cis-aconitate + H2O [RHEA:17941]

Not placed at a step:
Other members. Genes: BEE62_09450 (A0A1M2UY51)
